Strigolactone signaling

Organism: Citrus sinensis
Source: Plant Reactome R-CSI-5654828; GO: response to strigolactone (GO:1902347)

Inferred computationally, by protein orthology, from the curated rice pathway; names of forms and residue numbers follow that pathway's proteins.

Part of: Hormone signaling, transport, and metabolism; Shoot gravitropism: development, growth, and architecture of shoot in response to gravity
Sub-pathways:
- Strigolactone biosynthesis

Steps (the source gives no order; links and order are inferred where one step's product is used by another):

Step 1. DWARF3 (D3) [nucleoplasm]->D53/D3 complex [nucleoplasm]
Homologues of DWARF3 (D3) + Homologues of DWARF53 (D53) -> D53/D3 complex
Takes place in: nucleoplasm
Where:
  Homologues of DWARF3 (D3) = any of orange1.1g038791m, orange1.1g039096m, orange1.1g044164m
  Homologues of DWARF53 (D53) = any of orange1.1g005186m, orange1.1g002758m, orange1.1g001355m
  D53/D3 complex = complex of Homologues of DWARF3 (D3), Homologues of DWARF53 (D53)
Follows, from another pathway: Expression of DWARF3 (in Strigolactone-mediated axillary bud dormancy and suppression of tillering)
Next: step 2, step 4

Step 2. Formation of D53 repressor complex
D53/D3 complex + TPL/TPR -> D3/D53/TPR:TPL complex
Takes place in: nucleoplasm
Where:
  TPL/TPR = any of Homologues of TPL/TPR1 (Os01g0254100), Homologues of TPL/TPR2
  Homologues of TPL/TPR1 (Os01g0254100) = any of orange1.1g001184m, orange1.1g001168m, orange1.1g001248m, orange1.1g001295m, orange1.1g001415m, orange1.1g001190m, orange1.1g001178m, orange1.1g001224m, orange1.1g001477m, orange1.1g002494m, orange1.1g001318m, orange1.1g001157m, orange1.1g001534m, orange1.1g001176m, orange1.1g001311m, orange1.1g001160m, orange1.1g001258m, orange1.1g001159m
  Homologues of TPL/TPR2 = any of orange1.1g002264m, orange1.1g001319m, orange1.1g001343m, orange1.1g001535m, orange1.1g001790m
  D3/D53/TPR:TPL complex = complex of TPL/TPR, D53/D3 complex

Step 3. Strigolactone (SL) binds to its receptor D14
orange1.1g024681m + strigolactone -> Strigolactone D14 complex
Takes place in: nucleoplasm
Where:
  Strigolactone D14 complex = complex of strigolactone, orange1.1g024681m
Next: step 4

Step 4. Ubiquitination of D53 in response to SL availability.
Ubiquitination complex + Homologues of E2 like + D53/D3 complex + Strigolactone D14 complex -> D53/Ubiquitination complex
Takes place in: nucleoplasm
Where:
  Homologues of E2 like = any of orange1.1g032063m, orange1.1g032060m, orange1.1g032038m, orange1.1g032055m, orange1.1g048404m, orange1.1g032075m
  D53/Ubiquitination complex = complex of Homologues of DWARF3 (D3), Homologues of DWARF53 (D53), Ubiquitination complex, Homologues of E2 like
Next: step 5

Step 5. proteosome mediated degradation of D53
D53/Ubiquitination complex -> proteosome mediated degraded D53
Takes place in: nucleoplasm

Step 6. Transcription of IPA1
Outputs: Homologues of IPA1 (SPL14)
Takes place in: nucleoplasm
Inhibitors (-): Homologues of DWARF53 (D53)
Where:
  Homologues of IPA1 (SPL14) = any of orange1.1g008770m, orange1.1g010865m, orange1.1g008776m, orange1.1g046416m, orange1.1g010873m, orange1.1g010605m, orange1.1g009653m, orange1.1g010621m, orange1.1g010591m, orange1.1g008680m

Genes (sub-pathways included) (50): orange1.1g001157m, orange1.1g001159m, orange1.1g001160m, orange1.1g001168m, orange1.1g001176m, orange1.1g001178m, orange1.1g001184m, orange1.1g001190m, orange1.1g001224m, orange1.1g001248m, orange1.1g001258m, orange1.1g001295m, orange1.1g001311m, orange1.1g001318m, orange1.1g001319m, orange1.1g001343m, orange1.1g001355m, orange1.1g001415m, orange1.1g001477m, orange1.1g001534m, orange1.1g001535m, orange1.1g001790m, orange1.1g002264m, orange1.1g002494m, orange1.1g002758m, orange1.1g005186m, orange1.1g008680m, orange1.1g008770m, orange1.1g008776m, orange1.1g008995m, orange1.1g009299m, orange1.1g009653m, orange1.1g010461m, orange1.1g010591m, orange1.1g010605m, orange1.1g010621m, orange1.1g010865m, orange1.1g010873m, orange1.1g024681m, orange1.1g032038m, orange1.1g032055m, orange1.1g032060m, orange1.1g032063m, orange1.1g032075m, orange1.1g038791m, orange1.1g039096m, orange1.1g044164m, orange1.1g046416m, orange1.1g047920m, orange1.1g048404m